Organism: Arabidopsis thaliana
Source: MapMan bin assignment (MapMan store resource 532)

Genes assigned to this bin (1):
- AT3G46610 (Pentatricopeptide repeat (PPR-like) superfamily protein)

MapMan bin: Photosynthesis > photophosphorylation > photosystem II > assembly > psbJ/psbN-translation activator (LPE1)
Identifier: 1.1.1.3.18
Parent bin: Photosynthesis > photophosphorylation > photosystem II > assembly
